Pantothenate/CoA biosynthesis in Opitutae bacterium ISCC 51

Genome GCA_014529665.2 (Verrucomicrobiota); 6 of 13 orthologous groups present.

- PanB, Ketopantoate hydroxymethyltransferase (COG0413; EC 2.1.2.11): F7C95_00105 (QXD24348.1, 263 aa)
  (6R)-5,10-methylene-5,6,7,8-tetrahydrofolate + 3-methyl-2-oxobutanoate + H2O = 2-dehydropantoate + (6S)-5,6,7,8-tetrahydrofolate
- PanD, Aspartate 1-decarboxylase (COG0853; EC 4.1.1.11): F7C95_00125 (QXD24352.1, 132 aa)
  L-aspartate + H(+) = beta-alanine + CO2
- PanC, Pantothenate synthetase (pantoate--beta-alanine ligase, AMP-forming) (COG0414; EC 6.3.2.1): F7C95_00110 (QXD24349.1, 258 aa), F7C95_17280 (QXD23652.1, 280 aa)
  (R)-pantoate + beta-alanine + ATP = (R)-pantothenate + AMP + diphosphate + H(+)
- CoaBC, Phosphopantothenoylcysteine synthetase (COG0452; EC 4.1.1.36;EC 6.3.2.5): F7C95_00115 (QXD24350.1, 421 aa)
  N-[(R)-4-phosphopantothenoyl]-L-cysteine + H(+) = (R)-4'-phosphopantetheine + CO2; (R)-4'-phosphopantothenate + L-cysteine + CTP = N-[(R)-4-phosphopantothenoyl]-L-cysteine + CMP + diphosphate + H(+)
- CoaD, Phosphopantetheine adenylyltransferase (COG0669; EC 2.7.7.3): F7C95_03500 (QXD24977.1, 165 aa)
  (R)-4'-phosphopantetheine + ATP + H(+) = 3'-dephospho-CoA + diphosphate
- CoaE, Dephospho-CoA kinase (COG0237; EC 2.7.1.24): F7C95_10395 (QXD22372.1, 192 aa)
  3'-dephospho-CoA + ATP = ADP + CoA + H(+)
Not found in this genome: PanE (COG1893), GadA (COG0076), aPPS (COG1701), CoaA (COG1072), PanK (COG5146), PoK (COG1829), CAB4 (COG1019)
